One subsystem of EMBL GEMs Pseudomonas sabulinigri JCM 14963, a genome-scale metabolic model of Pseudomonas sabulinigri JCM 14963: 40 reactions and 24 genes.
The model file names no subsystems; reactions are grouped by the subsystem or pathway that their identifiers have in BiGG, VMH, KEGG or MetaCyc, so a group may be only a fragment of its pathway.

- D-Arabinose 5-phosphate + H2O + Phosphoenolpyruvate -> 3-Deoxy-D-manno-octulosonate 8-phosphate + Phosphate in the cytosol. 3-deoxy -D-manno-octulosonic -acid 8-phosphate synthase (EC 2.5.1.55), encoded by WP_092288056.1.
- H2O + 3-Deoxy-D-manno-octulosonate 8-phosphate -> 3-Deoxy-D-manno-2-octulosonate + Phosphate in the cytosol. 3-deoxy-manno-octulosonate-8-phosphatase (EC 3.1.3.45), encoded by WP_092287889.1.
- CTP + 3-Deoxy-D-manno-2-octulosonate -> CMP-3-deoxy-D-manno-octulosonate + Diphosphate in the cytosol. 3-deoxy-manno-octulosonate cytidylyltransferase (EC 2.7.7.38), encoded by WP_092284439.1.
- CMP-3-deoxy-D-manno-octulosonate + 2,3,2'3'-Tetrakis(beta-hydroxymyristoyl)-D-glucosaminyl-1,6-beta-D-glucosamine 1,4'-bisphosphate -> CMP + H+ + KDO-lipid IV(A) in the cytosol. 3-deoxy-D-manno-octulosonic acid transferase (EC 2.4.99.12), encoded by WP_092285349.1.
- CMP-3-deoxy-D-manno-octulosonate + KDO-lipid IV(A) -> CMP + H+ + KDO(2)-lipid IV(A) in the cytosol. 3-deoxy-D-manno-octulosonic acid transferase (EC 2.4.99.13), encoded by WP_092285349.1.
- Dodecanoyl-ACP (n-C12:0ACP) + KDO(2)-lipid IV(A) -> Acyl carrier protein + KDO(2)-lipid IV(A) with laurate in the cytosol. Endotoxin Synthesis (lauroyl transferase) (EC 2.3.1.241), encoded by WP_092288218.1.
- (R)-3-Hydroxytetradecanoyl-[acyl-carrier protein] + UDP-N-acetyl-D-glucosamine <-> Acyl carrier protein + UDP-3-O-(3-hydroxytetradecanoyl)-N-acetylglucosamine in the cytosol. UDP-N-acetylglucosamine acyltransferase (EC 2.3.1.129), encoded by WP_092288050.1 or (WP_092284417.1 and WP_092288050.1).
- H2O + UDP-3-O-(3-hydroxytetradecanoyl)-N-acetylglucosamine -> Acetate + UDP-3-O-(3-hydroxytetradecanoyl)-D-glucosamine in the cytosol. UDP-3-O-acetylglucosamine deacetylase (EC 3.5.1.108), encoded by WP_092288412.1.
- (R)-3-Hydroxytetradecanoyl-[acyl-carrier protein] + UDP-3-O-(3-hydroxytetradecanoyl)-D-glucosamine -> Acyl carrier protein + H+ + UDP-2,3-bis(3-hydroxytetradecanoyl)glucosamine in the cytosol. UDP-3-O-(3-hydroxymyristoyl)glucosamine acyltransferase (EC 2.3.1.191), encoded by WP_092288048.1.
- 2,3-Bis(3-hydroxytetradecanoyl)-beta-D-glucosaminyl 1-phosphate + UDP-2,3-bis(3-hydroxytetradecanoyl)glucosamine -> H+ + Lipid A Disaccharide + UDP in the cytosol. Lipid A disaccaride synthase (EC 2.4.1.182), encoded by WP_092288051.1.
- ATP + Lipid A Disaccharide -> ADP + H+ + 2,3,2'3'-Tetrakis(beta-hydroxymyristoyl)-D-glucosaminyl-1,6-beta-D-glucosamine 1,4'-bisphosphate in the cytosol. Tetraacyldisaccharide 4'kinase (EC 2.7.1.130), encoded by WP_092284443.1.
- H2O + UDP-2,3-bis(3-hydroxytetradecanoyl)glucosamine -> 2 H+ + 2,3-Bis(3-hydroxytetradecanoyl)-beta-D-glucosaminyl 1-phosphate + UMP in the cytosol. UDP-sugar hydrolase (EC 3.6.1.54), encoded by WP_092282948.1 or WP_092283511.1.
- KDO(2)-lipid IV(A) with laurate + Myristoyl-ACP (n-C14:0ACP) -> Acyl carrier protein + KDO(2)-lipid (A) in the cytosol. Endotoxin Synthesis (myristoyl transferase) (EC 2.3.1.243), no gene assigned.
- ADP-L-glycero-D-manno-heptose + KDO(2)-lipid (A) -> ADP + H+ + Heptosyl-kdo2-lipidA in the cytosol. Heptosyltransferase I (LPS core synthesis) (EC 2.4), encoded by WP_092285392.1.
- ADP-L-glycero-D-manno-heptose + Heptosyl-kdo2-lipidA -> ADP + H+ + Heptosyl-heptosyl-kdo2-lipidA in the cytosol. Heptosyltransferase II (LPS core synthesis) (EC 2), encoded by WP_092285394.1.
- ATP + Heptosyl-heptosyl-kdo2-lipidA -> ADP + H+ + Phospho-heptosyl-heptosyl-kdo2-lipidA in the cytosol. LPS heptose kinase I (LPS core synthesis), encoded by WP_092285388.1.
- ADP-L-glycero-D-manno-heptose + Phospho-heptosyl-heptosyl-kdo2-lipidA -> ADP + H+ + Heptosyl-phospho-heptosyl-heptosyl-kdo2-lipidA in the cytosol. Heptosyltransferase III (LPS core synthesis), no gene assigned.
- ATP + Heptosyl-phospho-heptosyl-heptosyl-kdo2-lipidA -> ADP + H+ + Phospho-heptosyl-phospho-heptosyl-heptosyl-kdo2-lipidA in the cytosol. LPS heptose kinase II (LPS core synthesis), no gene assigned.
- CMP-3-deoxy-D-manno-octulosonate + Phospho-heptosyl-phospho-heptosyl-heptosyl-kdo2-lipidA -> CMP + H+ + Kdo-phospho-heptosyl-phospho-heptosyl-heptosyl-kdo2-lipidA in the cytosol. 3-deoxy-D-manno-octulosonic acid transferase III (LPS core biosynthesis), no gene assigned.
- DTDP-L-rhamnose + Kdo-phospho-heptosyl-phospho-heptosyl-heptosyl-kdo2-lipidA -> DTDP + H+ + Inner core oligosaccharide lipid A (E coli) in the cytosol. Rhamnosyltransferase I (LPS core biosynthesis), no gene assigned.
- Inner core oligosaccharide lipid A (E coli) + UDPglucose -> Glucosyl-inner core oligosaccharide lipid A + H+ + UDP in the cytosol. Glucosyltransferase I (LPS core synthesis), encoded by WP_092285390.1.
- Glucosyl-inner core oligosaccharide lipid A + UDPglucose -> Galactosyl-glucosyl-inner core oligosaccharide lipid A + H+ + UDP in the cytosol. Galactosyltransferase I (LPS core synthesis), no gene assigned.
- Galactosyl-glucosyl-inner core oligosaccharide lipid A + UDPglucose -> Glucosyl-galactosyl-glucosyl-inner core oligosaccharide lipid A + H+ + UDP in the cytosol. Glucosyltransferase II (LPS core synthesis), encoded by WP_092283016.1.
- Glucosyl-galactosyl-glucosyl-inner core oligosaccharide lipid A + UDPglucose -> Glucosyl-glucosyl-galactosyl-glucosyl-inner core oligosaccharide lipid A + H+ + UDP in the cytosol. Glucosyltransferase III (LPS core synthesis), encoded by WP_092283016.1.
- ADP-L-glycero-D-manno-heptose + Glucosyl-glucosyl-galactosyl-glucosyl-inner core oligosaccharide lipid A -> ADP + Core oligosaccharide lipid A + H+ in the cytosol. Heptosyltransferase IV (LPS core synthesis) (EC 2.4.1.56), no gene assigned.
- ATP [cytosol] + Core oligosaccharide lipid A [cytosol] + H2O [cytosol] -> ADP [cytosol] + H+ [cytosol] + Phosphate [cytosol] + Core oligosaccharide lipid A [periplasm]. Core oligosaccharide lipid A transport via ABC system (periplasm), encoded by WP_092283146.1 or WP_092283148.1.
- Core oligosaccharide lipid A [periplasm] -> Core oligosaccharide lipid A [extracellular space]. Core oligosaccharide lipid A transport via vector (periplasm to extracellular), no gene assigned.
- Cis-hexadec-9-enoyl-[acyl-carrier protein] (n-C16:1) + KDO(2)-lipid IV(A) -> Acyl carrier protein + KDO(2)-lipid IV(A) with palmitoleoyl in the cytosol. Endotoxin Synthesis (palmitoleoyl ACP), encoded by WP_092286944.1.
- KDO(2)-lipid IV(A) with palmitoleoyl + Myristoyl-ACP (n-C14:0ACP) -> Acyl carrier protein + Cold adapted KDO(2)-lipid (A) in the cytosol. Endotoxin Synthesis (myristoyl transferase), no gene assigned.
- ATP [cytosol] + H2O [cytosol] + Cold adapted KDO(2)-lipid (A) [cytosol] -> ADP [cytosol] + H+ [cytosol] + Phosphate [cytosol] + Cold adapted KDO(2)-lipid (A) [periplasm]. Lipid (cold) A transport via ABC system (periplasm), encoded by WP_092283148.1.
- Cold adapted KDO(2)-lipid (A) [periplasm] -> Cold adapted KDO(2)-lipid (A) [extracellular space]. Cold lipid A transport via vector (periplasm to extracellular), no gene assigned.
- Undecaprenyl phosphate + UDPgalactose -> UMP + Undecaprenyl-diphosphate-galactose in the cytosol. Galactosyltransferase LPS O antigen biosynthesis, no gene assigned.
- DTDP-L-rhamnose + Undecaprenyl-diphosphate-galactose -> DTDP + H+ + Undecaprenyl-diphosphate-galactose-rhamnose in the cytosol. Rhamnosyl transferase LPS O antigen biosynthesis, no gene assigned.
- GDP-D-mannose + Undecaprenyl-diphosphate-galactose-rhamnose -> GDP + H+ + Undecaprenyl-diphosphate-galactose-rhamnose-mannose in the cytosol. Mannosyl transferase LPS O antigen biosynthesis, no gene assigned.
- Undecaprenyl-diphosphate-galactose-rhamnose-mannose + CDP-abequose -> CDP + H+ + Undecaprenyl diphosphate galactose-rhamnose-mannose-abequose in the cytosol. Abequosyl transferase LPS O antigen biosynthesis, no gene assigned.
- Sedoheptulose 7-phosphate -> D-Glycero-D-manno-heptose 7-phosphate in the cytosol. Sedoheptulose 7-phosphate isomerase (EC 5.3.1.28), encoded by WP_092285563.1 or WP_092287102.1.
- ATP + D-Glycero-D-manno-heptose 7-phosphate -> ADP + D-Glycero-D-manno-heptose 1,7-bisphosphate + H+ in the cytosol. D-glycero-D-manno-heptose 7-phosphate kinase, encoded by WP_092285357.1.
- D-Glycero-D-manno-heptose 1,7-bisphosphate + H2O -> D-Glycero-D-manno-heptose 1-phosphate + Phosphate in the cytosol. D-glycero-D-manno-heptose 1,7-bisphosphate phosphatase, no gene assigned.
- ATP + D-Glycero-D-manno-heptose 1-phosphate + H+ -> ADP-D-glycero-D-manno-heptose + Diphosphate in the cytosol. D-glycero-D-manno-hepose 1-phosphate adenyltransferase (EC 2.7.7.70), encoded by WP_092285357.1.
- ADP-D-glycero-D-manno-heptose -> ADP-L-glycero-D-manno-heptose in the cytosol. ADP-D-glycero-D-manno-heptose epimerase (EC 5.1.3.20), no gene assigned.

Genes: WP_092283146.1, WP_092283148.1, WP_092288218.1, WP_092286944.1, WP_092285390.1, WP_092283016.1, WP_092285357.1, WP_092285388.1, WP_092285392.1, WP_092285394.1, WP_092284439.1, WP_092287889.1, WP_092288056.1, WP_092288051.1, WP_092285349.1, WP_092285563.1, WP_092287102.1, WP_092284443.1, WP_092288048.1, WP_092288050.1, WP_092284417.1, WP_092288412.1, WP_092282948.1, WP_092283511.1

Subsystem: Lipopolysaccharide Biosynthesis / Recycling